A KEGG organism pathway
Organism: Entamoeba histolytica (Eukaryotes > Protists > Amoebozoa > Entamoeba)
Derived from the reference map by orthology, which does not show that the pathway is active here.

[Genes]
  26.t00048 (EHI_179970): proteasome regulatory subunit [K03033]
  288.t00006 (EHI_074770): proteasome regulatory subunit [K06693]
  33.t00007 (EHI_136180): proteasome regulatory subunit [K03035]
  9.t00008 (EHI_182600): proteasome regulatory subunit [K03036]
  167.t00006 (EHI_054230): proteasome regulatory subunit [K03037]
  326.t00007 (EHI_030170): proteasome regulatory subunit [K03038]
  85.t00017 (EHI_103850): proteasome regulatory subunit [K03039]
  216.t00002 (EHI_164750): 26S proteasome non-ATPase regulatory subunit 14 [K03030]
  30.t00007 (EHI_200220): proteasome regulatory subunit [K03031]
  83.t00002 (EHI_005870): proteasome regulatory subunit [K03029]
  524.t00001 (EHI_198010): 19S cap proteasome S2 subunit [K03028]
  4.t00059 (EHI_049680): hypothetical protein [K03032]
  313.t00007 (EHI_095030): hypothetical protein [K06691]
  33.t00037 (EHI_052050): 26s protease regulatory subunit [K03061]
  EHI_080890: 26S protease regulatory subunit 7 [K03061]
  71.t00014 (EHI_180350): 26S protease regulatory subunit [K03062]
  EHI_160570: 26S protease regulatory subunit 8 [K03066]
  EHI_187600: 26S protease regulatory subunit [K03066]
  345.t00012 (EHI_185410): 26S protease regulatory subunit [K03066]
  EHI_194070: 26S protease regulatory subunit S10B [K03064]
  46.t00049 (EHI_194570): 26S protease regulatory subunit [K03064]
  4.t00010 (EHI_053020): 26S protease regulatory subunit [K03065]
  402.t00003 (EHI_177320): 26s proteasome subunit P45 family protein [K03063]
  13.t00056 (EHI_153190): proteasome alpha subunit [K02730; EC 3.4.25.1]
  31.t00030 (EHI_052140): proteasome alpha subunit [K02726; EC 3.4.25.1]
  214.t00008 (EHI_166850): proteasome alpha subunit [K02728; EC 3.4.25.1]
  26.t00040 (EHI_167720): proteasome alpha subunit [K02728; EC 3.4.25.1]
  404.t00003 (EHI_090000): proteasome alpha subunit [K02731; EC 3.4.25.1]
  74.t00025 (EHI_163650): proteasome alpha subunit [K02731; EC 3.4.25.1]
  203.t00020 (EHI_023020): proteasome alpha subunit [K02729; EC 3.4.25.1]
  81.t00025 (EHI_004760): proteasome alpha subunit [K02729; EC 3.4.25.1]
  94.t00015 (EHI_086080): proteasome alpha subunit [K02725; EC 3.4.25.1]
  185.t00017 (EHI_098060): proteasome subunit alphaType3 [K02727; EC 3.4.25.1]
  289.t00008 (EHI_029210): proteasome alpha subunit [K02727; EC 3.4.25.1]
  189.t00013 (EHI_024470): proteasome beta subunit [K02738; EC 3.4.25.1]
  1.t00153 (EHI_148040): proteasome beta subunit [K02739; EC 3.4.25.1]
  21.t00020 (EHI_049330): proteasome beta subunit [K02735; EC 3.4.25.1]
  166.t00011 (EHI_078710): proteasome beta subunit [K02734; EC 3.4.25.1]
  72.t00011 (EHI_011870): proteasome beta subunit [K02737; EC 3.4.25.1]
  86.t00017 (EHI_174670): proteasome beta subunit [K02732; EC 3.4.25.1]
  113.t00002 (EHI_137970): proteasome subunit beta Type 4 precursor [K02736; EC 3.4.25.1]

The pathway described above: Proteasome - Entamoeba histolytica
KEGG pathway ehi03050
Class: Genetic Information Processing > Folding, sorting and degradation
